MapMan bin: Protein homeostasis > proteolysis > serine-type peptidase activities > S28-class serine carboxypeptidase
Species: Zea mays
Database: MapMan bin assignment (PLAZA 5.0)
Identifier: 19.4.2.7
Parent bin: Protein homeostasis > proteolysis > serine-type peptidase activities

Genes assigned to this bin (10):
Zm00001eb388570, LOC103638817, Zm00001eb155770, Zm00001eb185280, LOC100283354, LOC103655810, LOC100217003, LOC100279875, LOC103640153, LOC100274448
